# Nutrient uptake > metal homeostasis > iron > long-distance iron transport > ferric-citrate complex transporter (FRD)

Organism: Fragaria vesca
Source: MapMan bin assignment (PLAZA 5.0)

Genes assigned to this bin (4):
FvH4_3g28870, FvH4_6g10700, FvH4_6g23370, FvH4_7g01040

Identifier: 25.4.2.5.1
Parent bin: Nutrient uptake > metal homeostasis > iron > long-distance iron transport
